Organism: Sphingobacterium lactis DSM 22361, genome GCF_011046555.1 (Bacteroidota); 4 of 4 orthologous groups of one pathway present.

- SerA, Phosphoglycerate dehydrogenase (COG0111; EC 1.1.1.95): G6N79_RS01415 (WP_103904828.1, 312 aa), G6N79_RS11455 (WP_103906420.1, 315 aa), G6N79_RS16695 (WP_103905749.1, 336 aa)
  (2R)-3-phosphoglycerate + NAD(+) = 3-phosphooxypyruvate + NADH + H(+)
- SerC, Phosphoserine aminotransferase (COG1932; EC 2.6.1.52): G6N79_RS11450 (WP_103906421.1, 355 aa)
  (1) O-phospho-L-serine + 2-oxoglutarate = 3-phosphooxypyruvate + L-glutamate. (2) 4-(phosphooxy)-L-threonine + 2-oxoglutarate = (R)-3-hydroxy-2-oxo-4-phosphooxybutanoate + L-glutamate
- SerB, Phosphoserine phosphatase (COG0560; EC 3.1.3.3): G6N79_RS05065 (WP_103905449.1, 431 aa)
  (1) O-phospho-L-serine + H2O = L-serine + phosphate. (2) O-phospho-D-serine + H2O = D-serine + phosphate
- GlyA, Glycine/serine hydroxymethyltransferase (COG0112; EC 2.1.2.1): G6N79_RS00890 (WP_103904733.1, 423 aa)
  (6R)-5,10-methylene-5,6,7,8-tetrahydrofolate + glycine + H2O = (6S)-5,6,7,8-tetrahydrofolate + L-serine

Pathway or system: Serine biosynthesis.
